One subsystem of EMBL GEMs Monashia flava MUSC 78, a genome-scale metabolic model of Monashia flava MUSC 78: 33 reactions and 25 genes.
The model file names no subsystems; reactions are grouped by the subsystem or pathway that their identifiers have in BiGG, VMH, KEGG or MetaCyc, so a group may be only a fragment of its pathway.

1. Acetaldehyde reversible transport
   Acetaldehyde [extracellular space] <=> Acetaldehyde [cytosol]
   Genes: none (spontaneous)

2. N-acetyl-D-mannosamine transport via PTS
   Phosphoenolpyruvate [cytosol] + N-Acetyl-D-mannosamine [extracellular space] => N-Acetyl-D-mannosamine 6-phosphate [cytosol] + Pyruvate [cytosol]

3. Pyruvate transport in via proton symport
   H+ [extracellular space] + Pyruvate [extracellular space] <=> H+ [cytosol] + Pyruvate [cytosol]
   Genes: WP_076260577.1

4. 2 oxoglutarate reversible transport via symport
   2-Oxoglutarate [extracellular space] + H+ [extracellular space] <=> 2-Oxoglutarate [cytosol] + H+ [cytosol]
   Genes: WP_076263524.1

5. D arabinose reversible transport
   D Arabinose [extracellular space] <=> D Arabinose [cytosol]

6. L arganine reversible transport via proton symport
   L-Arginine [extracellular space] + H+ [extracellular space] => L-Arginine [cytosol] + H+ [cytosol]
   Genes: WP_076258539.1

7. ARGtiDF
   L-Arginine [extracellular space] <=> L-Arginine [cytosol]
   Genes: WP_076259195.1

8. Benzoate transport (diffusion)
   Benzoate [extracellular space] <=> Benzoate [cytosol]
   Genes: none (spontaneous)

9. CO2 transporter via diffusion
   CO2 [extracellular space] <=> CO2 [cytosol]
   Genes: none (spontaneous)

10. Deoxyribose transport via ABC system
   ATP [cytosol] + H2O [cytosol] + Deoxyribose [extracellular space] => ADP [cytosol] + H+ [cytosol] + Phosphate [cytosol] + Deoxyribose [cytosol]

11. Ethanolamine transport via diffusion  extracellular
   Ethanolamine [extracellular space] <=> Ethanolamine [cytosol]

12. D-glucose transport in via proton symport
   D-Glucose [extracellular space] + H+ [extracellular space] => D-Glucose [cytosol] + H+ [cytosol]
   Genes: WP_083707122.1

13. Glyceraldehyde facilitated diffusion
   D-Glyceraldehyde [extracellular space] <=> D-Glyceraldehyde [cytosol]
   Genes: WP_076258624.1

14. Glycerol transport via channel
   Glycerol [cytosol] <=> Glycerol [extracellular space]
   Genes: WP_076258624.1

15. Guanine reversible transport via proton symport
   Guanine [extracellular space] + H+ [extracellular space] => Guanine [cytosol] + H+ [cytosol]
   Genes: WP_076263708.1

16. H2O transport via diffusion
   H2O [extracellular space] <=> H2O [cytosol]
   Genes: WP_076261544.1 (can also be spontaneous)

17. H2St
   Hydrogen sulfide [extracellular space] <=> Hydrogen sulfide [cytosol]
   Genes: none (spontaneous)

18. Hypoxanthine reversible transport via proton symport
   H+ [extracellular space] + Hypoxanthine [extracellular space] => H+ [cytosol] + Hypoxanthine [cytosol]
   Genes: WP_076263708.1

19. Potassium reversible transport  via proton symport
   H+ [extracellular space] + Potassium [extracellular space] => H+ [cytosol] + Potassium [cytosol]
   Genes: WP_076260438.1 or WP_076260475.1

20. L lactate reversible transport via proton symport
   H+ [extracellular space] + L-Lactate [extracellular space] <=> H+ [cytosol] + L-Lactate [cytosol]
   Genes: WP_076260577.1

21. LYStiDF
   L-Lysine [extracellular space] <=> L-Lysine [cytosol]
   Genes: WP_076259195.1

22. Maltotetraose transport via ABC system, EC 3.6.3
   ATP [cytosol] + H2O [cytosol] + Maltotetraose [extracellular space] => ADP [cytosol] + H+ [cytosol] + Maltotetraose [cytosol] + Phosphate [cytosol]
   Genes: WP_076261814.1 and WP_076261818.1 and WP_076263660.1

23. Sodium proton antiporter  HNA is 11
   Sodium [cytosol] + H+ [extracellular space] => H+ [cytosol] + Sodium [extracellular space]
   Genes: WP_076259332.1 or WP_076261623.1 or WP_076261624.1 or WP_076261683.1 or WP_076263584.1 or WP_083707238.1 or WP_083707242.1 or WP_083707243.1

24. Ammonia reversible transport
   Ammonium [extracellular space] <=> Ammonium [cytosol]
   Genes: WP_076259820.1 (can also be spontaneous)

25. NO transport (diffusion)
   Nitric oxide [extracellular space] <=> Nitric oxide [cytosol]

26. O2 transport  diffusion
   O2 [extracellular space] <=> O2 [cytosol]
   Genes: none (spontaneous)

27. Ornithine transport via diffusion
   Ornithine [extracellular space] <=> Ornithine [cytosol]
   Genes: WP_076259195.1

28. Pantothenate reversible transport via proton symport
   H+ [extracellular space] + (R)-Pantothenate [extracellular space] <=> H+ [cytosol] + (R)-Pantothenate [cytosol]
   Genes: WP_076259041.1

29. L proline reversible transport via proton symport
   H+ [extracellular space] + L-Proline [extracellular space] <=> H+ [cytosol] + L-Proline [cytosol]
   Genes: WP_076261113.1

30. Pyridoxine transport via diffusion
   Pyridoxine [extracellular space] <=> Pyridoxine [cytosol]

31. Spermidine transport out via proton antiport
   Spermidine [cytosol] + H+ [extracellular space] => H+ [cytosol] + Spermidine [extracellular space]

32. Succinate transport via proton symport
   H+ [extracellular space] + Succinate [extracellular space] <=> H+ [cytosol] + Succinate [cytosol]
   Genes: WP_076263029.1

33. Urea transport via facilitate diffusion
   Urea [extracellular space] <=> Urea [cytosol]
   Genes: WP_076258624.1

Genes: WP_076263524.1, WP_076258539.1, WP_076259195.1, WP_083707122.1, WP_076258624.1, WP_076263708.1, WP_076261544.1, WP_076260438.1, WP_076260475.1, WP_076260577.1, WP_076261814.1, WP_076261818.1, WP_076263660.1, WP_076259332.1, WP_076261623.1, WP_076261624.1, WP_076261683.1, WP_076263584.1, WP_083707238.1, WP_083707242.1, WP_083707243.1, WP_076259820.1, WP_076259041.1, WP_076261113.1, WP_076263029.1

Subsystem: Transport, extracellular